Disease: Van der Woude Syndrome 1
Species: Mus musculus
Database: Rat Genome Database disease ontology annotations
Description: A van der Woude syndrome caused by heterozygous mutation in the gene encoding interferon regulatory factor-6 (IRF6) on chromosome 1q32.
Identifier: DOID:9009396
Synonyms: VWS1
Parent terms: is a Van der Woude syndrome
Evidence codes: ISO sequence orthology

Genes annotated directly (3):
- Cacna1e (calcium channel, voltage-dependent, R type, alpha 1E subunit): ISO from ClinVar PMID:17660294
- Grhl3 (grainyhead like transcription factor 3): ISO from ClinVar PMID:25741868
- Irf6 (interferon regulatory factor 6): ISO from OMIM; ISO from ClinVar PMID:12219090
